Cellulose degradation in Colletotrichum simmondsii

Class: Glycan metabolism. Proteins placed by automatic annotation (unreviewed entries).

Other members. Genes: CSIM01_04186 (A0A135RNC0), CSIM01_09302 (A0A135RPY9), CSIM01_00934 (A0A135RZX4), CSIM01_00263 (A0A135SEL4), CSIM01_08952 (A0A135SHX4), CSIM01_08431 (A0A135SHY1), CSIM01_09921 (A0A135SW18), CSIM01_08537 (A0A135SY28), CSIM01_05964 (A0A135T3X2), CSIM01_13553 (A0A135TAY9), CSIM01_13620 (A0A135TLK8), CSIM01_08234 (A0A135TTF0), CSIM01_11280 (A0A135TWY0)
